Cholesterol metabolism in Thinocorus orbignyianus

Class: Steroid metabolism. Proteins placed by automatic annotation (unreviewed entries).

Member: galactosylceramidase (EC 3.2.1.46); glucosylceramidase (EC 3.2.1.45). Genes: Gba_1 (THIORB_R08194, A0A7L1WYC2)
  cholesteryl 3-beta-D-glucoside + H2O = cholesterol + D-glucose [RHEA:11956]
  a beta-D-galactosyl-(1<->1')-N-acylsphing-4-enine + H2O = D-galactose + an N-acylsphing-4-enine [RHEA:14297]
  a beta-D-galactosyl-(1<->1')-N-acylsphing-4-enine + cholesterol = cholesteryl 3-beta-D-galactoside + an N-acylsphing-4-enine [RHEA:70235]
  beta-D-glucosyl-N-(9Z-octadecenoyl)-sphing-4E-enine + cholesterol = N-(9Z-octadecenoyl)-sphing-4-enine + cholesteryl 3-beta-D-glucoside [RHEA:58324]
  1-(beta-D-galactosyl)-N-dodecanoylsphing-4-enine + cholesterol = cholesteryl 3-beta-D-galactoside + N-dodecanoylsphing-4-enine [RHEA:70255]
  a beta-D-glucosyl-(1<->1')-N-acylsphing-4-enine + cholesterol = cholesteryl 3-beta-D-glucoside + an N-acylsphing-4-enine [RHEA:58264]
  a beta-D-glucosyl-(1<->1')-N-acylsphing-4-enine + H2O = an N-acylsphing-4-enine + D-glucose [RHEA:13269]
  a beta-D-xylosyl-(1<->1')-N-acylsphing-4-enine + cholesterol = cholesteryl 3-beta-D-xyloside + an N-acylsphing-4-enine [RHEA:70239]
  beta-D-glucosyl-N-dodecanoylsphing-4-enine + cholesterol = N-dodecanoylsphing-4-enine + cholesteryl 3-beta-D-glucoside [RHEA:70307]
  beta-D-glucosyl-N-octanoylsphing-4E-enine + cholesterol = N-octanoylsphing-4-enine + cholesteryl 3-beta-D-glucoside [RHEA:70303]
  beta-D-glucosyl-(1<->1')-N-(15Z-tetracosenoyl)-sphing-4-enine + cholesterol = N-(15Z-tetracosenoyl)-sphing-4-enine + cholesteryl 3-beta-D-glucoside [RHEA:70315]
  beta-D-glucosyl-(1<->1)-N-octadecanoylsphing-4-enine + cholesterol = cholesteryl 3-beta-D-glucoside + N-octadecanoylsphing-4-enine [RHEA:70311]
  beta-D-xylosyl-(1<->1')-N-(9Z-octadecenoyl)-sphing-4-enine + cholesterol = cholesteryl 3-beta-D-xyloside + N-(9Z-octadecenoyl)-sphing-4-enine [RHEA:70251]
Member: galactosylceramidase (EC 3.2.1.46); glucosylceramidase (EC 3.2.1.45). Genes: Gba_2 (THIORB_R08195, A0A7L1WXW0)
  cholesteryl 3-beta-D-glucoside + H2O = cholesterol + D-glucose [RHEA:11956]
  a beta-D-galactosyl-(1<->1')-N-acylsphing-4-enine + H2O = D-galactose + an N-acylsphing-4-enine [RHEA:14297]
  a beta-D-galactosyl-(1<->1')-N-acylsphing-4-enine + cholesterol = cholesteryl 3-beta-D-galactoside + an N-acylsphing-4-enine [RHEA:70235]
  1-(beta-D-galactosyl)-N-dodecanoylsphing-4-enine + cholesterol = cholesteryl 3-beta-D-galactoside + N-dodecanoylsphing-4-enine [RHEA:70255]
  a beta-D-glucosyl-(1<->1')-N-acylsphing-4-enine + cholesterol = cholesteryl 3-beta-D-glucoside + an N-acylsphing-4-enine [RHEA:58264]
  a beta-D-glucosyl-(1<->1')-N-acylsphing-4-enine + H2O = an N-acylsphing-4-enine + D-glucose [RHEA:13269]
  beta-D-glucosyl-N-(9Z-octadecenoyl)-sphing-4E-enine + cholesterol = N-(9Z-octadecenoyl)-sphing-4-enine + cholesteryl 3-beta-D-glucoside [RHEA:58324]
  a beta-D-xylosyl-(1<->1')-N-acylsphing-4-enine + cholesterol = cholesteryl 3-beta-D-xyloside + an N-acylsphing-4-enine [RHEA:70239]
  beta-D-glucosyl-N-octanoylsphing-4E-enine + cholesterol = N-octanoylsphing-4-enine + cholesteryl 3-beta-D-glucoside [RHEA:70303]
  beta-D-glucosyl-(1<->1')-N-(15Z-tetracosenoyl)-sphing-4-enine + cholesterol = N-(15Z-tetracosenoyl)-sphing-4-enine + cholesteryl 3-beta-D-glucoside [RHEA:70315]
  beta-D-glucosyl-(1<->1)-N-octadecanoylsphing-4-enine + cholesterol = cholesteryl 3-beta-D-glucoside + N-octadecanoylsphing-4-enine [RHEA:70311]
  beta-D-glucosyl-N-dodecanoylsphing-4-enine + cholesterol = N-dodecanoylsphing-4-enine + cholesteryl 3-beta-D-glucoside [RHEA:70307]
  beta-D-xylosyl-(1<->1')-N-(9Z-octadecenoyl)-sphing-4-enine + cholesterol = cholesteryl 3-beta-D-xyloside + N-(9Z-octadecenoyl)-sphing-4-enine [RHEA:70251]
Member: galactosylceramidase (EC 3.2.1.46); glucosylceramidase (EC 3.2.1.45). Genes: Gba_0 (THIORB_R08193, A0A7L1WZS5)
  cholesteryl 3-beta-D-glucoside + H2O = cholesterol + D-glucose [RHEA:11956]
  a beta-D-glucosyl-(1<->1')-N-acylsphing-4-enine + cholesterol = cholesteryl 3-beta-D-glucoside + an N-acylsphing-4-enine [RHEA:58264]
  beta-D-glucosyl-N-(9Z-octadecenoyl)-sphing-4E-enine + cholesterol = N-(9Z-octadecenoyl)-sphing-4-enine + cholesteryl 3-beta-D-glucoside [RHEA:58324]
  a beta-D-galactosyl-(1<->1')-N-acylsphing-4-enine + H2O = D-galactose + an N-acylsphing-4-enine [RHEA:14297]
  a beta-D-glucosyl-(1<->1')-N-acylsphing-4-enine + H2O = an N-acylsphing-4-enine + D-glucose [RHEA:13269]
  a beta-D-galactosyl-(1<->1')-N-acylsphing-4-enine + cholesterol = cholesteryl 3-beta-D-galactoside + an N-acylsphing-4-enine [RHEA:70235]
  1-(beta-D-galactosyl)-N-dodecanoylsphing-4-enine + cholesterol = cholesteryl 3-beta-D-galactoside + N-dodecanoylsphing-4-enine [RHEA:70255]
  beta-D-glucosyl-(1<->1)-N-octadecanoylsphing-4-enine + cholesterol = cholesteryl 3-beta-D-glucoside + N-octadecanoylsphing-4-enine [RHEA:70311]
  beta-D-xylosyl-(1<->1')-N-(9Z-octadecenoyl)-sphing-4-enine + cholesterol = cholesteryl 3-beta-D-xyloside + N-(9Z-octadecenoyl)-sphing-4-enine [RHEA:70251]
  beta-D-glucosyl-N-dodecanoylsphing-4-enine + cholesterol = N-dodecanoylsphing-4-enine + cholesteryl 3-beta-D-glucoside [RHEA:70307]
  beta-D-glucosyl-N-octanoylsphing-4E-enine + cholesterol = N-octanoylsphing-4-enine + cholesteryl 3-beta-D-glucoside [RHEA:70303]
  beta-D-glucosyl-(1<->1')-N-(15Z-tetracosenoyl)-sphing-4-enine + cholesterol = N-(15Z-tetracosenoyl)-sphing-4-enine + cholesteryl 3-beta-D-glucoside [RHEA:70315]
  a beta-D-xylosyl-(1<->1')-N-acylsphing-4-enine + cholesterol = cholesteryl 3-beta-D-xyloside + an N-acylsphing-4-enine [RHEA:70239]
Member: galactosylceramidase (EC 3.2.1.46); glucosylceramidase (EC 3.2.1.45). Genes: Gba_6 (THIORB_R00506, A0A7L1XU02)
  a beta-D-galactosyl-(1<->1')-N-acylsphing-4-enine + H2O = D-galactose + an N-acylsphing-4-enine [RHEA:14297]
  cholesteryl 3-beta-D-glucoside + H2O = cholesterol + D-glucose [RHEA:11956]
  beta-D-glucosyl-N-(9Z-octadecenoyl)-sphing-4E-enine + cholesterol = N-(9Z-octadecenoyl)-sphing-4-enine + cholesteryl 3-beta-D-glucoside [RHEA:58324]
  a beta-D-galactosyl-(1<->1')-N-acylsphing-4-enine + cholesterol = cholesteryl 3-beta-D-galactoside + an N-acylsphing-4-enine [RHEA:70235]
  a beta-D-glucosyl-(1<->1')-N-acylsphing-4-enine + H2O = an N-acylsphing-4-enine + D-glucose [RHEA:13269]
  a beta-D-glucosyl-(1<->1')-N-acylsphing-4-enine + cholesterol = cholesteryl 3-beta-D-glucoside + an N-acylsphing-4-enine [RHEA:58264]
  1-(beta-D-galactosyl)-N-dodecanoylsphing-4-enine + cholesterol = cholesteryl 3-beta-D-galactoside + N-dodecanoylsphing-4-enine [RHEA:70255]
  beta-D-glucosyl-N-dodecanoylsphing-4-enine + cholesterol = N-dodecanoylsphing-4-enine + cholesteryl 3-beta-D-glucoside [RHEA:70307]
  a beta-D-xylosyl-(1<->1')-N-acylsphing-4-enine + cholesterol = cholesteryl 3-beta-D-xyloside + an N-acylsphing-4-enine [RHEA:70239]
  beta-D-glucosyl-N-octanoylsphing-4E-enine + cholesterol = N-octanoylsphing-4-enine + cholesteryl 3-beta-D-glucoside [RHEA:70303]
  beta-D-glucosyl-(1<->1')-N-(15Z-tetracosenoyl)-sphing-4-enine + cholesterol = N-(15Z-tetracosenoyl)-sphing-4-enine + cholesteryl 3-beta-D-glucoside [RHEA:70315]
  beta-D-xylosyl-(1<->1')-N-(9Z-octadecenoyl)-sphing-4-enine + cholesterol = cholesteryl 3-beta-D-xyloside + N-(9Z-octadecenoyl)-sphing-4-enine [RHEA:70251]
  beta-D-glucosyl-(1<->1)-N-octadecanoylsphing-4-enine + cholesterol = cholesteryl 3-beta-D-glucoside + N-octadecanoylsphing-4-enine [RHEA:70311]
Member: adrenodoxin-NADP(+) reductase (EC 1.18.1.6). Genes: Fdxr (THIORB_R00181, A0A7L1XC51)
  2 reduced [adrenodoxin] + NADP(+) + H(+) = 2 oxidized [adrenodoxin] + NADPH [RHEA:42312]
Member: glucosylceramidase (EC 3.2.1.45); galactosylceramidase (EC 3.2.1.46). Genes: Gba_3 (THIORB_R08196, A0A7L1X0E1)
  a beta-D-glucosyl-(1<->1')-N-acylsphing-4-enine + cholesterol = cholesteryl 3-beta-D-glucoside + an N-acylsphing-4-enine [RHEA:58264]
  cholesteryl 3-beta-D-glucoside + H2O = cholesterol + D-glucose [RHEA:11956]
  a beta-D-glucosyl-(1<->1')-N-acylsphing-4-enine + H2O = an N-acylsphing-4-enine + D-glucose [RHEA:13269]
  a beta-D-galactosyl-(1<->1')-N-acylsphing-4-enine + H2O = D-galactose + an N-acylsphing-4-enine [RHEA:14297]
  beta-D-glucosyl-N-(9Z-octadecenoyl)-sphing-4E-enine + cholesterol = N-(9Z-octadecenoyl)-sphing-4-enine + cholesteryl 3-beta-D-glucoside [RHEA:58324]
  a beta-D-galactosyl-(1<->1')-N-acylsphing-4-enine + cholesterol = cholesteryl 3-beta-D-galactoside + an N-acylsphing-4-enine [RHEA:70235]
  1-(beta-D-galactosyl)-N-dodecanoylsphing-4-enine + cholesterol = cholesteryl 3-beta-D-galactoside + N-dodecanoylsphing-4-enine [RHEA:70255]
  beta-D-glucosyl-N-dodecanoylsphing-4-enine + cholesterol = N-dodecanoylsphing-4-enine + cholesteryl 3-beta-D-glucoside [RHEA:70307]
  beta-D-glucosyl-N-octanoylsphing-4E-enine + cholesterol = N-octanoylsphing-4-enine + cholesteryl 3-beta-D-glucoside [RHEA:70303]
  beta-D-glucosyl-(1<->1')-N-(15Z-tetracosenoyl)-sphing-4-enine + cholesterol = N-(15Z-tetracosenoyl)-sphing-4-enine + cholesteryl 3-beta-D-glucoside [RHEA:70315]
  a beta-D-xylosyl-(1<->1')-N-acylsphing-4-enine + cholesterol = cholesteryl 3-beta-D-xyloside + an N-acylsphing-4-enine [RHEA:70239]
  beta-D-xylosyl-(1<->1')-N-(9Z-octadecenoyl)-sphing-4-enine + cholesterol = cholesteryl 3-beta-D-xyloside + N-(9Z-octadecenoyl)-sphing-4-enine [RHEA:70251]
  beta-D-glucosyl-(1<->1)-N-octadecanoylsphing-4-enine + cholesterol = cholesteryl 3-beta-D-glucoside + N-octadecanoylsphing-4-enine [RHEA:70311]
Member: glucosylceramidase (EC 3.2.1.45); galactosylceramidase (EC 3.2.1.46). Genes: Gba_4 (THIORB_R00502, A0A7L1XQ73)
  a beta-D-glucosyl-(1<->1')-N-acylsphing-4-enine + cholesterol = cholesteryl 3-beta-D-glucoside + an N-acylsphing-4-enine [RHEA:58264]
  a beta-D-glucosyl-(1<->1')-N-acylsphing-4-enine + H2O = an N-acylsphing-4-enine + D-glucose [RHEA:13269]
  1-(beta-D-galactosyl)-N-dodecanoylsphing-4-enine + cholesterol = cholesteryl 3-beta-D-galactoside + N-dodecanoylsphing-4-enine [RHEA:70255]
  beta-D-glucosyl-N-(9Z-octadecenoyl)-sphing-4E-enine + cholesterol = N-(9Z-octadecenoyl)-sphing-4-enine + cholesteryl 3-beta-D-glucoside [RHEA:58324]
  a beta-D-galactosyl-(1<->1')-N-acylsphing-4-enine + H2O = D-galactose + an N-acylsphing-4-enine [RHEA:14297]
  cholesteryl 3-beta-D-glucoside + H2O = cholesterol + D-glucose [RHEA:11956]
  a beta-D-galactosyl-(1<->1')-N-acylsphing-4-enine + cholesterol = cholesteryl 3-beta-D-galactoside + an N-acylsphing-4-enine [RHEA:70235]
  beta-D-glucosyl-N-octanoylsphing-4E-enine + cholesterol = N-octanoylsphing-4-enine + cholesteryl 3-beta-D-glucoside [RHEA:70303]
  beta-D-glucosyl-(1<->1')-N-(15Z-tetracosenoyl)-sphing-4-enine + cholesterol = N-(15Z-tetracosenoyl)-sphing-4-enine + cholesteryl 3-beta-D-glucoside [RHEA:70315]
  beta-D-glucosyl-N-dodecanoylsphing-4-enine + cholesterol = N-dodecanoylsphing-4-enine + cholesteryl 3-beta-D-glucoside [RHEA:70307]
  a beta-D-xylosyl-(1<->1')-N-acylsphing-4-enine + cholesterol = cholesteryl 3-beta-D-xyloside + an N-acylsphing-4-enine [RHEA:70239]
  beta-D-glucosyl-(1<->1)-N-octadecanoylsphing-4-enine + cholesterol = cholesteryl 3-beta-D-glucoside + N-octadecanoylsphing-4-enine [RHEA:70311]
  beta-D-xylosyl-(1<->1')-N-(9Z-octadecenoyl)-sphing-4-enine + cholesterol = cholesteryl 3-beta-D-xyloside + N-(9Z-octadecenoyl)-sphing-4-enine [RHEA:70251]
Member: glucosylceramidase (EC 3.2.1.45); galactosylceramidase (EC 3.2.1.46). Genes: Gba_5 (THIORB_R00505, A0A7L1XQD2)
  a beta-D-galactosyl-(1<->1')-N-acylsphing-4-enine + cholesterol = cholesteryl 3-beta-D-galactoside + an N-acylsphing-4-enine [RHEA:70235]
  a beta-D-glucosyl-(1<->1')-N-acylsphing-4-enine + H2O = an N-acylsphing-4-enine + D-glucose [RHEA:13269]
  a beta-D-galactosyl-(1<->1')-N-acylsphing-4-enine + H2O = D-galactose + an N-acylsphing-4-enine [RHEA:14297]
  beta-D-glucosyl-N-(9Z-octadecenoyl)-sphing-4E-enine + cholesterol = N-(9Z-octadecenoyl)-sphing-4-enine + cholesteryl 3-beta-D-glucoside [RHEA:58324]
  cholesteryl 3-beta-D-glucoside + H2O = cholesterol + D-glucose [RHEA:11956]
  1-(beta-D-galactosyl)-N-dodecanoylsphing-4-enine + cholesterol = cholesteryl 3-beta-D-galactoside + N-dodecanoylsphing-4-enine [RHEA:70255]
  a beta-D-glucosyl-(1<->1')-N-acylsphing-4-enine + cholesterol = cholesteryl 3-beta-D-glucoside + an N-acylsphing-4-enine [RHEA:58264]
  beta-D-xylosyl-(1<->1')-N-(9Z-octadecenoyl)-sphing-4-enine + cholesterol = cholesteryl 3-beta-D-xyloside + N-(9Z-octadecenoyl)-sphing-4-enine [RHEA:70251]
  beta-D-glucosyl-N-octanoylsphing-4E-enine + cholesterol = N-octanoylsphing-4-enine + cholesteryl 3-beta-D-glucoside [RHEA:70303]
  beta-D-glucosyl-(1<->1')-N-(15Z-tetracosenoyl)-sphing-4-enine + cholesterol = N-(15Z-tetracosenoyl)-sphing-4-enine + cholesteryl 3-beta-D-glucoside [RHEA:70315]
  beta-D-glucosyl-(1<->1)-N-octadecanoylsphing-4-enine + cholesterol = cholesteryl 3-beta-D-glucoside + N-octadecanoylsphing-4-enine [RHEA:70311]
  beta-D-glucosyl-N-dodecanoylsphing-4-enine + cholesterol = N-dodecanoylsphing-4-enine + cholesteryl 3-beta-D-glucoside [RHEA:70307]
  a beta-D-xylosyl-(1<->1')-N-acylsphing-4-enine + cholesterol = cholesteryl 3-beta-D-xyloside + an N-acylsphing-4-enine [RHEA:70239]
Other members. Genes: Star (THIORB_R08300, A0A7L1X5D8)
